Organism: Passerina amoena. Proteins placed by automatic annotation (unreviewed entries).

Sub-pathway: protein N(6)-(lipoyl)lysine from lipoate
Step 2 of 2: lipoyl amidotransferase (EC 2.3.1.200). Genes: Lipt1 (PASAMO_R02488, A0A852D913)
  N(6)-[(R)-lipoyl]-L-lysyl-[glycine-cleavage complex H protein] + L-lysyl-[lipoyl-carrier protein] = L-lysyl-[glycine-cleavage complex H protein] + N(6)-[(R)-lipoyl]-L-lysyl-[lipoyl-carrier protein] [RHEA:16413]
  (R)-lipoyl-5'-AMP + L-lysyl-[lipoyl-carrier protein] = N(6)-[(R)-lipoyl]-L-lysyl-[lipoyl-carrier protein] + AMP + 2 H(+) [RHEA:20473]

Pathway: protein lipoylation via exogenous pathway (protein modification) in Passerina amoena.
